Organism: Populus trichocarpa
Source: MapMan bin assignment (PLAZA 5.0)

Genes assigned to this bin (2):
- LOC7481839 (xyloglucan galactosyltransferase XLT2)
- LOC7482172 (xyloglucan galactosyltransferase XLT2)

MapMan bin: Cell wall organisation > hemicellulose > xyloglucan > biosynthesis > galactosyltransferase (XLT2)
Identifier: 21.2.1.1.6
Parent bin: Cell wall organisation > hemicellulose > xyloglucan > biosynthesis
